MapMan bin: Coenzyme metabolism > prenylquinone biosynthesis > ubiquinone biosynthesis > hydroxylase (COQ6)
Species: Manihot esculenta
Database: MapMan bin assignment (MapMan store resource 540)
Identifier: 7.8.3.4
Parent bin: Coenzyme metabolism > prenylquinone biosynthesis > ubiquinone biosynthesis

Genes assigned to this bin (1):
- LOC110612007 (ubiquinone biosynthesis monooxygenase COQ6, mitochondrial)
